DNA replication in Tilletia indica

Class: Genetic information processing. Proteins placed by automatic annotation (unreviewed entries).

Member: ribonucleoside-diphosphate reductase (EC 1.17.4.1). Genes: A4X13_0g18 (A0A177TLS3)
  a 2'-deoxyribonucleoside 5'-diphosphate + [thioredoxin]-disulfide + H2O = a ribonucleoside 5'-diphosphate + [thioredoxin]-dithiol [RHEA:23252]
